MapMan bin: Vesicle trafficking > post-Golgi trafficking > target membrane fusion > membrane fusion complexes > Qa-type SNARE components > SYP1-group component
Species: Ceratophyllum demersum
Database: MapMan bin assignment (PLAZA 5.0)
Identifier: 22.3.5.1.1.1
Parent bin: Vesicle trafficking > post-Golgi trafficking > target membrane fusion > membrane fusion complexes > Qa-type SNARE components

Genes assigned to this bin (8):
CDE04G1583, CDE04G3452, CDE05G2412, CDE07G0616, CDE10G0198, CDE11G0479, CDE12G0469, CDE12G0886
